Glycerophospholipid metabolism in Acinetobacter qingfengensis

Class: Membrane lipid metabolism. Proteins placed by automatic annotation (unreviewed entries).

Member: glycerol-3-phosphate dehydrogenase [NAD(P)(+)] (EC 1.1.1.94); glycerol-3-phosphate dehydrogenase (NAD(+)) (EC 1.1.1.8). Genes: gpsA (BJI46_07690, A0A1E7REW6)
  sn-glycerol 3-phosphate + NAD(+) = dihydroxyacetone phosphate + NADH + H(+) [RHEA:11092]
  sn-glycerol 3-phosphate + NADP(+) = dihydroxyacetone phosphate + NADPH + H(+) [RHEA:11096]
